Organism: Congregibacter litoralis KT71. Proteins placed by automatic annotation (unreviewed entries).

Other members. Genes: lspA (KT71_19682, A4ADV1)

Pathway: lipoprotein biosynthesis (signal peptide cleavage) (protein modification) in Congregibacter litoralis KT71.
